Pyrimidine salvage in Salaquimonas pukyongi RR3-28

Genome GCF_001953055.1 (Alphaproteobacteria); 6 of 11 orthologous groups present.

- Cdd, Cytidine deaminase (COG0295; EC 3.5.4.5): BVL55_RS01275 (WP_075995383.1, 130 aa)
  (1) cytidine + H2O + H(+) = uridine + NH4(+). (2) 2'-deoxycytidine + H2O + H(+) = 2'-deoxyuridine + NH4(+)
- SsnA, Cytosine deaminase (COG0402; EC 3.5.4.1): BVL55_RS10755 (WP_075996901.1, 424 aa), BVL55_RS12270 (WP_075997140.1, 432 aa), BVL55_RS13550 (WP_075998166.1, 456 aa), BVL55_RS13825 (WP_075997395.1, 452 aa)
  cytosine + H2O + H(+) = uracil + NH4(+)
- Upp, Uracil phosphoribosyltransferase (COG0035; EC 2.4.2.9): BVL55_RS01315 (WP_075995390.1, 209 aa)
  UMP + diphosphate = 5-phospho-alpha-D-ribose 1-diphosphate + uracil
- DeoA, Thymidine phosphorylase (COG0213; EC 2.4.2.4): BVL55_RS01290 (WP_075995385.1, 436 aa)
  thymidine + phosphate = 2-deoxy-alpha-D-ribose 1-phosphate + thymine
- NrdA, Ribonucleotide reductase alpha subunit (COG0209; EC 1.17.4.1): BVL55_RS08545 (WP_083649652.1, 1301 aa)
  a 2'-deoxyribonucleoside 5'-diphosphate + [thioredoxin]-disulfide + H2O = a ribonucleoside 5'-diphosphate + [thioredoxin]-dithiol
- Tdk, Thymidine kinase (COG1435; EC 2.7.1.21): BVL55_RS05480 (WP_075996060.1, 197 aa)
  thymidine + ATP = dTMP + ADP + H(+)
Not found in this genome: PyrR (COG2065), Udk (COG0572), NrdB (COG0208), Udp (COG2820), URH1 (COG1957)
